MapMan bin: Cellular respiration > glycolysis > cytosolic glycolysis > phosphoglycerate mutase
Species: Hordeum vulgare
Database: MapMan bin assignment (PLAZA 5.0)
Identifier: 2.1.1.6
Parent bin: Cellular respiration > glycolysis > cytosolic glycolysis

Genes assigned to this bin (2):
- Horvu_MOREX_1H01G120500
- Horvu_MOREX_5H01G705600
